S-adenosylmethioninamine biosynthesis in Desulfitobacterium hafniense Y51

Class: Amine and polyamine biosynthesis. Proteins placed by automatic annotation (unreviewed entries).

Sub-pathway: S-adenosylmethioninamine from S-adenosyl-L-methionine
Step 1 of 1: adenosylmethionine decarboxylase (EC 4.1.1.50). Genes: speH (DSY2236, Q24VB7)
  S-adenosyl-L-methionine + H(+) = S-adenosyl 3-(methylsulfanyl)propylamine + CO2 [RHEA:15981]
